EMBL GEMs Maribacter arcticus DSM 23546: Anaplerotic Reactions
Organism: Maribacter arcticus DSM 23546
5 reactions and 5 genes.
The model file names no subsystems; reactions are grouped by the subsystem or pathway that their identifiers have in BiGG, VMH, KEGG or MetaCyc, so a group may be only a fragment of its pathway.

- L-Malate + NADP+ -> CO2 + NADPH + Pyruvate in the cytosol. Malic enzyme (NADP) (EC 1.1.1.40), encoded by WP_079511696.1.
- H2O + Diphosphate -> H+ + 2 Phosphate in the cytosol. Inorganic diphosphatase (EC 3.6.1.1), encoded by WP_079513354.1 or WP_079514125.1.
- H2O + Inorganic triphosphate -> H+ + Phosphate + Diphosphate in the cytosol. Inorganic triphosphatase (EC 3.6.1.25), encoded by WP_079514125.1.
- CO2 + H2O + Phosphoenolpyruvate -> H+ + Oxaloacetate + Phosphate in the cytosol. Phosphoenolpyruvate carboxylase (EC 4.1.1.31), encoded by WP_079514593.1.
- ATP + Oxaloacetate -> ADP + CO2 + Phosphoenolpyruvate in the cytosol. Phosphoenolpyruvate carboxykinase (EC 4.1.1.49), encoded by WP_079511199.1.